Organism: Capsicum annuum
Source: MapMan bin assignment (PLAZA 5.0)

Genes assigned to this bin (2):
- CAN.G201.13
- CAN.G128.37

MapMan bin: Solute transport > porins > outer membrane porin (OEP40)
Identifier: 24.4.6
Parent bin: Solute transport > porins
